Pathway: Caprolactam degradation - Blastomonas sp. RAC04
KEGG pathway blas00930
Organism: Blastomonas sp. RAC04 (Prokaryotes > Bacteria > Alphaproteobacteria > Blastomonas)
Derived from the reference map by orthology, which does not show that the pathway is active here.
Class: Metabolism > Xenobiotics biodegradation and metabolism

Reactions:
* Cyclohexanone => epsilon-Caprolactone. Cyclohexanone + Oxygen + NADPH + H+ <=> epsilon-Caprolactone + NADP+ + H2O (R02231, EC 1.14.13.22). Catalysed by cyclohexanone monooxygenase: BSY18_771.
* epsilon-Caprolactone => 6-Hydroxyhexanoic acid. epsilon-Caprolactone + H2O <=> 6-Hydroxyhexanoic acid (R03751, EC 3.1.1.17). Catalysed by gluconolactonase: BSY18_1270.
* Adipyl-CoA => 5-Carboxy-2-pentenoyl-CoA. Adipyl-CoA + FAD <=> 5-Carboxy-2-pentenoyl-CoA + FADH2 (R06943, EC 1.3.99.-). Catalysed by acyl-CoA dehydrogenase: BSY18_1110, BSY18_3595.
* 5-Carboxy-2-pentenoyl-CoA => (3S)-3-Hydroxyadipyl-CoA. 5-Carboxy-2-pentenoyl-CoA + H2O <=> (3S)-3-Hydroxyadipyl-CoA (R06942, EC 4.2.1.17). Catalysed by enoyl-CoA hydratase: BSY18_1484; 3-hydroxyacyl-CoA dehydrogenase / enoyl-CoA hydratase / 3-hydroxybutyryl-CoA epimerase: BSY18_2427.
* (3S)-3-Hydroxyadipyl-CoA => 3-Oxoadipyl-CoA. (3S)-3-Hydroxyadipyl-CoA + NAD+ <=> 3-Oxoadipyl-CoA + NADH + H+ (R06941, EC 1.1.1.35). Catalysed by 3-hydroxyacyl-CoA dehydrogenase / enoyl-CoA hydratase / 3-hydroxybutyryl-CoA epimerase: BSY18_2427.
* Cyclohexyl isocyanide => N-Cyclohexylformamide. N-Cyclohexylformamide <=> Cyclohexyl isocyanide + H2O (R05771, EC 4.2.1.103). Catalysed by cyclohexyl-isocyanide hydratase: BSY18_1137.
